Organism: Pandoraea faecigallinarum. Proteins placed by automatic annotation (unreviewed entries).

Sub-pathway: L-histidine from 5-phospho-alpha-D-ribose 1-diphosphate
Step 1 of 9: ATP phosphoribosyltransferase (EC 2.4.2.17). Genes: hisG (AB870_09480, A0A0H3WQ42)
  1-(5-phospho-beta-D-ribosyl)-ATP + diphosphate = 5-phospho-alpha-D-ribose 1-diphosphate + ATP [RHEA:18473]
Step 2 of 9: phosphoribosyl-ATP diphosphatase (EC 3.6.1.31). Genes: hisE (AB870_09430, A0A0H3X150)
  1-(5-phospho-beta-D-ribosyl)-ATP + H2O = 1-(5-phospho-beta-D-ribosyl)-5'-AMP + diphosphate + H(+) [RHEA:22828]
Step 3 of 9: phosphoribosyl-AMP cyclohydrolase (EC 3.5.4.19); phosphoribosyl-ATP diphosphatase (EC 3.6.1.31). Genes: hisI (AB870_09435, A0A0H3WRN3)
  1-(5-phospho-beta-D-ribosyl)-5'-AMP + H2O = 1-(5-phospho-beta-D-ribosyl)-5-[(5-phospho-beta-D-ribosylamino)methylideneamino]imidazole-4-carboxamide [RHEA:20049]
  1-(5-phospho-beta-D-ribosyl)-ATP + H2O = 1-(5-phospho-beta-D-ribosyl)-5'-AMP + diphosphate + H(+) [RHEA:22828]
Step 4 of 9: 1-(5-phosphoribosyl)-5-[(5-phosphoribosylamino)methylideneamino]imidazole-4-carboxamide isomerase (EC 5.3.1.16). Genes: hisA (AB870_09445, A0A0H3WR37)
  1-(5-phospho-beta-D-ribosyl)-5-[(5-phospho-beta-D-ribosylamino)methylideneamino]imidazole-4-carboxamide = 5-[(5-phospho-1-deoxy-D-ribulos-1-ylimino)methylamino]-1-(5-phospho-beta-D-ribosyl)imidazole-4-carboxamide [RHEA:15469]
Step 5 of 9: imidazole glycerol-phosphate synthase (EC 4.3.2.10). Genes: hisF (AB870_09440, A0A0H3WUT1)
  5-[(5-phospho-1-deoxy-D-ribulos-1-ylimino)methylamino]-1-(5-phospho-beta-D-ribosyl)imidazole-4-carboxamide + L-glutamine = D-erythro-1-(imidazol-4-yl)glycerol 3-phosphate + 5-amino-1-(5-phospho-beta-D-ribosyl)imidazole-4-carboxamide + L-glutamate + H(+) [RHEA:24793]
Step 5 of 9: imidazole glycerol-phosphate synthase (EC 4.3.2.10); glutaminase (EC 3.5.1.2). Genes: hisH (AB870_09450, A0A0H3WUJ9)
  5-[(5-phospho-1-deoxy-D-ribulos-1-ylimino)methylamino]-1-(5-phospho-beta-D-ribosyl)imidazole-4-carboxamide + L-glutamine = D-erythro-1-(imidazol-4-yl)glycerol 3-phosphate + 5-amino-1-(5-phospho-beta-D-ribosyl)imidazole-4-carboxamide + L-glutamate + H(+) [RHEA:24793]
  L-glutamine + H2O = L-glutamate + NH4(+) [RHEA:15889]
Step 6 of 9: imidazoleglycerol-phosphate dehydratase (EC 4.2.1.19). Genes: hisB (AB870_09460, A0A0H3WRN8)
  D-erythro-1-(imidazol-4-yl)glycerol 3-phosphate = 3-(imidazol-4-yl)-2-oxopropyl phosphate + H2O [RHEA:11040]
Step 7 of 9: histidinol-phosphate transaminase (EC 2.6.1.9). Genes: hisC (AB870_09465, A0A0H3WUT6), hisC (AB870_20085, A0A0H3WVZ6)
  L-histidinol phosphate + 2-oxoglutarate = 3-(imidazol-4-yl)-2-oxopropyl phosphate + L-glutamate [RHEA:23744]
Step 8 of 9: histidinol-phosphatase (EC 3.1.3.15). Genes: AB870_18405 (A0A0H3WVK7)
  L-histidinol phosphate + H2O = L-histidinol + phosphate [RHEA:14465]
Step 9 of 9: histidinol dehydrogenase (EC 1.1.1.23). Genes: hisD (AB870_09475, A0A0H3WUK4)
  L-histidinol + 2 NAD(+) + H2O = L-histidine + 2 NADH + 3 H(+) [RHEA:20641]

Not placed at a step:
Other members. Genes: hisZ (AB870_20460, A0A0H3WZ52)

Pathway: L-histidine biosynthesis (amino-acid biosynthesis) in Pandoraea faecigallinarum.
